Biotin biosynthesis in Granulibacter bethesdensis CGDNIH1

Genome GCF_000014285.2 (Alphaproteobacteria); 6 of 8 orthologous groups present.

- UbiE, Ubiquinone/menaquinone biosynthesis C-methylase UbiE/MenG (COG2226): GBCGDNIH1_RS13080 (WP_025285725.1, 199 aa), GBCGDNIH1_RS13125 (WP_011630860.1, 320 aa), GBCGDNIH1_RS13155 (WP_025318017.1, 265 aa), GBCGDNIH1_RS13900 (WP_011631007.1, 261 aa), GBCGDNIH1_RS14695 (WP_072563869.1, 275 aa), GBCGDNIH1_RS15390 (WP_025318264.1, 291 aa), GBCGDNIH1_RS15460 (WP_011631314.1, 261 aa), GBCGDNIH1_RS21365 (WP_238595332.1, 308 aa), GBCGDNIH1_RS23800 (WP_232449657.1, 241 aa)
- BioF, 7-keto-8-aminopelargonate synthetase (COG0156; EC 2.3.1.47): GBCGDNIH1_RS13565 (WP_011630947.1, 399 aa), GBCGDNIH1_RS13950 (WP_025318111.1, 417 aa), GBCGDNIH1_RS14910 (WP_043453557.1, 382 aa)
- BioA, Adenosylmethionine-8-amino-7-oxononanoate aminotransferase (COG0161; EC 2.6.1.62): GBCGDNIH1_RS14920 (WP_043452666.1, 424 aa)
- BioD, Dethiobiotin synthetase (COG0132; EC 6.3.3.3): GBCGDNIH1_RS14900 (WP_011631204.1, 227 aa)
- BioB, Biotin synthase (COG0502; EC 2.8.1.6): GBCGDNIH1_RS14915 (WP_025318220.1, 339 aa)
- BirA2, Biotin-protein ligase (COG0340; EC 6.3.4.15): GBCGDNIH1_RS18965 (WP_011631995.1, 261 aa)
Not found in this genome: CypX (COG2124), BioW (COG1424)
